Organism: Olea europaea
Source: MapMan bin assignment (PLAZA 5.0)

Genes assigned to this bin (15):
Oeu064589.1, Oeu060664.1, Oeu018983.1, Oeu001833.1, Oeu028952.1, Oeu035128.1, Oeu033506.1, Oeu040364.3, Oeu021130.1, Oeu021131.1, Oeu021475.1, Oeu061929.1, Oeu045079.1, Oeu025005.1, Oeu020559.1

MapMan bin: Multi-process regulation > Rop-GTPase regulatory system > RopGEF guanine nucleotide exchange factor activities > exchange factor (PRONE)
Identifier: 27.4.3.1
Parent bin: Multi-process regulation > Rop-GTPase regulatory system > RopGEF guanine nucleotide exchange factor activities
